Target: SDF2
Organism: Homo sapiens
Evidence: text mining, prediction, high-throughput screens or automatic expansion of pathway diagrams; not curated as such by hand
Identifier: Q99470
Protein name: Stromal cell-derived factor 2

Text-mined or predicted regulation:
Transcription factors without a cited paper, each regulates transcription of SDF2: CTCF [ARACNe-GTEx, PAZAR, DoRothEA confidence D]; ETS1, STAT1, ZNF263 [PAZAR, DoRothEA confidence D]; MYC [RegNetwork, TRED, DoRothEA confidence D]